A KEGG organism pathway
Organism: Coffea arabica (coffee) (Eukaryotes > Plants > Eudicots > Madder family)
Genes are placed on KEGG's reference pathway by orthology. The organism may not use every step.
Only part of this genome's gene assignments is listed here.

## Genes
* 113727421: sec-independent protein translocase protein TatA [K03116]
* 113687365: LOW QUALITY PROTEIN: heat shock 70 kDa protein BIP3 [K09490; EC 5.6.1.10]
* 113724607: luminal-binding protein 5-like [K09490; EC 5.6.1.10]
* 113724860: luminal-binding protein 5 [K09490; EC 5.6.1.10]
* 113732861: luminal-binding protein 5 isoform X1 [K09490; EC 5.6.1.10]
* 113732863: luminal-binding protein 5 [K09490; EC 5.6.1.10]
* 113708678: uncharacterized protein [K12275]
* 113719192: signal peptidase complex subunit 1 [K12946; EC 3.4.-.-]

This pathway is Protein export - Coffea arabica (coffee).
KEGG pathway carb03060
Class: Genetic Information Processing > Folding, sorting and degradation

The protein export is the active transport of proteins from the cytoplasm to the exterior of the cell, or to the periplasmic compartment in Gram-negative bacteria. The sec dependent pathway is the general protein export system that transports newly synthesized proteins into or across the cell membrane. The translocation channel is formed from a conserved trimeric membrane protein complex, called the Sec61/SecY complex. The twin-arginine translocation (Tat) pathway is another protein transport system that transports folded proteins in bacteria, archaea, and chloroplasts. Many Tat systems comprise three functionally different membrane proteins, TatA, TatB, and TatC, but TatA and TatE seem to have overlapping functions, with TatA having by far the more important role.
